L-threonine biosynthesis in Peterkaempfera bronchialis

Class: Amino-acid biosynthesis. Proteins placed by automatic annotation (unreviewed entries).

Sub-pathway: L-threonine from L-aspartate
Step 1 of 5: aspartate kinase (EC 2.7.2.4). Genes: C7M71_016575 (A0A345SYI6)
  L-aspartate + ATP = 4-phospho-L-aspartate + ADP [RHEA:23776]
Step 2 of 5: aspartate-semialdehyde dehydrogenase (EC 1.2.1.11). Genes: asd (C7M71_016580, A0A345SYI7)
  L-aspartate 4-semialdehyde + phosphate + NADP(+) = 4-phospho-L-aspartate + NADPH + H(+) [RHEA:24284]
Step 3 of 5: homoserine dehydrogenase (EC 1.1.1.3). Genes: C7M71_020665 (A0A345T0F7)
  L-homoserine + NAD(+) = L-aspartate 4-semialdehyde + NADH + H(+) [RHEA:15757]
  L-homoserine + NADP(+) = L-aspartate 4-semialdehyde + NADPH + H(+) [RHEA:15761]
Step 4 of 5: homoserine kinase (EC 2.7.1.39). Genes: thrB (C7M71_020675, A0A345T0F9)
  L-homoserine + ATP = O-phospho-L-homoserine + ADP + H(+) [RHEA:13985]
Step 5 of 5: threonine synthase (EC 4.2.3.1). Genes: C7M71_020670 (A0A345T0F8)
  O-phospho-L-homoserine + H2O = L-threonine + phosphate [RHEA:10840]
